Organism: Xenopus tropicalis

Inferred computationally, by protein orthology, from the curated human pathway; names of forms and residue numbers follow that pathway's proteins.

Steps in order:

Reaction 1: UPF1 binds an mRNP with a termination codon preceding an Exon Junction Complex
Inputs: Translated mRNA Complex with Premature Termination Codon Preceding Exon Junction + UPF1 + SMG1:SMG8:SMG9 Complex
Outputs: SMG1:UPF1:EJC:Translated mRNP
Takes place in: cytosol
Where:
  Translated mRNA Complex with Premature Termination Codon Preceding Exon Junction = complex of mRNA Complex with a Premature Termination Codon Preceding an Exon Junction, 80S ribosome, eRF3:GDP, Ghost homologue of tRNA, ETF1, Exon Junction:UPF2:UPF3 Complex
  mRNA Complex with a Premature Termination Codon Preceding an Exon Junction = complex of PABPC1, mRNA with premature termination codon preceding exon junction, Cap Binding Complex (CBC), EIF4G1
  Cap Binding Complex (CBC) = complex of NCBP2, NCBP1
  80S ribosome = complex of 60S ribosomal complex, 40S ribosomal complex
  60S ribosomal complex = complex of RPL13, rpl26l1, RPL11, RPL34, Ghost homologue of RPL5, RPL17, RPL31, Ghost homologue of RPL39,RPL39L, RPL10, RPL37, RPL35A, Ghost homologue of RPL35, Ghost homologue of RPL27A, RPL7A, RPL21, RPL10A, RPL36A, RPL18A, RPL18, RPL14, RPL15, Ghost homologue of RPL41, RPL28, RPL3,RPL3L, Ghost homologue of 28S rRNA, RPL32, RPL13A, RPL24, RPL19, RPL36, Ghost homologue of 5S rRNA, RPLP0, RPL38, RPL6, RPL29, Ghost homologue of RPL9, RPL8, RPL22,RPL22L1, rps27a(77-128), RPL27, RPL23, Ghost homologue of RPL37A, RPL12, RPL23A, RPL30, RPLP1, RPL4, Ghost homologue of 5.8S rRNA, RPL7, RPLP2
  RPL3,RPL3L = any of RPL3, RPL3L
  RPL22,RPL22L1 = any of RPL22, rpl22l1
  40S ribosomal complex = complex of RPS6, Ghost homologue of RPS20, RPS24, RPS3, Ghost homologue of FAU, RPS10, Ghost homologue of RPS17, RPS23, RPS5, RPS8, RPS13, RPS14, Ghost homologue of RPS27A(77-156), RPS15A, RPS19, RPS29, RPS3A, RPS18, RPS26, RPS27, RPS7, RPSA, Ghost homologue of 18S rRNA, Ghost homologue of RPS9, RPS21, RPS4X, RPS25, RPS16, RPS12, RPS2(1-293), RPS28, RPS11, Ghost homologue of RPS15
  eRF3:GDP = complex of GDP, GSPT1
  Exon Junction:UPF2:UPF3 Complex = complex of UPF3, Core Exon Junction Complex (Core EJC), UPF2, Ghost homologue of RNPS1
  UPF3 = any of UPF3A, UPF3B
  Core Exon Junction Complex (Core EJC) = complex of Magoh-Y14 complex, EIF4A3(2-411), CASC3
  Magoh-Y14 complex = complex of Ghost homologue of MAGOH,MAGOHB, RBM8A
  SMG1:SMG8:SMG9 Complex = complex of SMG8, SMG9, SMG1
  SMG1:UPF1:EJC:Translated mRNP = complex of Translated mRNA Complex with Premature Termination Codon Preceding Exon Junction, UPF1, SMG1:SMG8:SMG9 Complex
Evidence (PubMed): 20479275, 17363904, 19556969, 16209946, 19417104, 16186820, 11551508, 15034551, 18066079, 19503078, 19478851, 11546874, 18256688, 12718880, 18423202, 11532962, 17803942, 21419344, 16452507, 14973490, 20691628, 19359157, 16601204, 19859661, 19909264, 18524595, 18657639, 17352659
Leads to: step 2

Reaction 2: SMG1 phosphorylates UPF1 (enhanced by Exon Junction Complex)
Inputs: SMG1:UPF1:EJC:Translated mRNP + 4 ATP
Outputs: 4 ADP + SMG1:Phosphorylated UPF1:EJC:Translated mRNP
Takes place in: cytosol
Catalysed by: SMG1:UPF1:EJC:Translated mRNP, protein serine/threonine kinase activity (active unit: SMG1) (EC 2.7.11.-)
Where:
  SMG1:Phosphorylated UPF1:EJC:Translated mRNP = complex of Translated mRNA Complex with Premature Termination Codon Preceding Exon Junction, SMG1:SMG8:SMG9 Complex, p-4S-UPF1
  p-4S-UPF1: with O-phospho-L-serine at 1089, O-phospho-L-serine at 1107, O-phospho-L-serine at 1084, O-phospho-L-serine at 1127
Evidence (PubMed): 19359157, 14636577, 11331269, 16452507, 19417104, 11544179, 20817927
Leads to: step 3

Reaction 3: p-4S-UPF1 recruits SMG5, SMG7, SMG6, PNRC2, DCP1A, and PP2A
Inputs: PP2A (Aalpha:B55alpha:Calpha) + DCP1A + PNRC2 + SMG5 + SMG1:Phosphorylated UPF1:EJC:Translated mRNP + SMG6 + SMG7
Outputs: Phosphorylated UPF1:SMG5:SMG7:SMG6:PP2A:Translated mRNP
Takes place in: cytosol
Where:
  PP2A (Aalpha:B55alpha:Calpha) = complex of ppp2r2a, ppp2r1a, PPP2CA
  Phosphorylated UPF1:SMG5:SMG7:SMG6:PP2A:Translated mRNP = complex of PP2A (Aalpha:B55alpha:Calpha), UPF3A, SMG5, Translated mRNA Complex with Premature Termination Codon Preceding Exon Junction, p-4S-UPF1, SMG6, SMG7
Evidence (PubMed): 14636577, 23085078, 15546618, 12554878, 19060897, 17893241, 19150429, 17053788, 20930030, 18423202, 23234702, 20023408, 15721257
Leads to: step 4

Reaction 4: SMG6 hydrolyzes mRNA with premature termination codon
Inputs: Phosphorylated UPF1:SMG5:SMG7:SMG6:PP2A:Translated mRNP
Outputs: mRNA Cleaved by SMG6
Takes place in: cytosol
Catalysed by: Phosphorylated UPF1:SMG5:SMG7:SMG6:PP2A:Translated mRNP, RNA endonuclease activity (active unit: SMG6)
Where:
  mRNA Cleaved by SMG6 = complex of PP2A (Aalpha:B55alpha:Calpha), PABPC1, 5' Fragment of Cleaved mRNA, Cap Binding Complex (CBC), SMG5, SMG6, p-4S-UPF1, 3' Fragment of Cleaved mRNA, EIF4G1, SMG7
Evidence (PubMed): 17053788, 18974281, 19060897
Leads to: step 5

Reaction 5: Decay of mRNA in SMG6:SMG5:SMG7:mRNA complex
Inputs: mRNA Cleaved by SMG6
Outputs: PP2A (Aalpha:B55alpha:Calpha) + PABPC1 + Cap Binding Complex (CBC) + SMG5 + UPF1 + SMG6 + EIF4G1 + SMG7
Takes place in: cytosol
Activators (+): PP2A (Aalpha:B55alpha:Calpha) | p-4S-UPF1
Evidence (PubMed): 14742663, 14636577, 15546618, 16284618, 14527413, 12554878, 19060897, 18974281, 19859661, 21145460, 20930030, 12832468, 20023408, 12417715

Members (92): casc3, dcp1a, eif4a3, eif4g1, etf1, gspt1, ncbp1, ncbp2, pabpc1, pnrc2, ppp2ca, ppp2r1a, ppp2r2a, rbm8a, rpl10, rpl10a, rpl11, rpl12, rpl13, rpl13a, rpl14, rpl15, rpl17, rpl18, rpl18a, rpl19, rpl21, rpl22, rpl22l1, rpl23, rpl23a, rpl24, rpl26l1, rpl27, rpl28, rpl29, rpl3, rpl30, rpl31, rpl32, rpl34, rpl35a, rpl36, rpl36a, rpl37, rpl38, rpl3l, rpl4, rpl6, rpl7, rpl7a, rpl8, rplp0, rplp1, rplp2, rps10, rps11, rps12, rps13, rps14, rps15a, rps16, rps18, rps19, rps2, rps21, rps23, rps24, rps25, rps26, rps27, rps27a, rps28, rps29, rps3, rps3a, rps4x, rps5, rps6, rps7, rps8, rpsa, smg1, smg5, smg6, smg7, smg8, smg9, upf1, upf2, upf3a, upf3b

These steps make up the pathway: Nonsense Mediated Decay (NMD) enhanced by the Exon Junction Complex (EJC)
Reactome R-XTR-975957

Parent pathway: Nonsense-Mediated Decay (NMD)

Evidence (PubMed): 19359157, 20795950, 21496649, 19859661, 17531985, 17671086, 19410547, 17352659